Glycolysis in Luteimonas marina

Class: Carbohydrate degradation. Proteins placed by automatic annotation (unreviewed entries).

Sub-pathway: D-glyceraldehyde 3-phosphate and glycerone phosphate from D-glucose
Step 2 of 4: glucose-6-phosphate isomerase (EC 5.3.1.9). Genes: pgi (FQY83_00685, A0A5C5UB17)
  alpha-D-glucose 6-phosphate = beta-D-fructose 6-phosphate [RHEA:11816]
Step 3 of 4: diphosphate--fructose-6-phosphate 1-phosphotransferase (EC 2.7.1.90). Genes: pfp (FQY83_15845, A0A5C5TX40)
  beta-D-fructose 6-phosphate + diphosphate = beta-D-fructose 1,6-bisphosphate + phosphate + H(+) [RHEA:13613]
Step 4 of 4: fructose-bisphosphate aldolase (EC 4.1.2.13). Genes: FQY83_06735 (A0A5C5U3N2)
  beta-D-fructose 1,6-bisphosphate = D-glyceraldehyde 3-phosphate + dihydroxyacetone phosphate [RHEA:14729]

Sub-pathway: D-glyceraldehyde 3-phosphate from glycerone phosphate
Step 1 of 1: triose-phosphate isomerase (EC 5.3.1.1). Genes: tpiA (FQY83_00925, A0A5C5UBA8)
  D-glyceraldehyde 3-phosphate = dihydroxyacetone phosphate [RHEA:18585]

Sub-pathway: pyruvate from D-glyceraldehyde 3-phosphate
Step 2 of 5: phosphoglycerate kinase (EC 2.7.2.3). Genes: pgk (FQY83_06710, A0A5C5U596)
  (2R)-3-phosphoglycerate + ATP = (2R)-3-phospho-glyceroyl phosphate + ADP [RHEA:14801]
Step 3 of 5: phosphoglycerate mutase (2,3-diphosphoglycerate-dependent) (EC 5.4.2.11); phosphoglycerate mutase (2,3-diphosphoglycerate-independent) (EC 5.4.2.12). Genes: gpmI (FQY83_04960, A0A5C5U8X4)
  (2R)-2-phosphoglycerate = (2R)-3-phosphoglycerate [RHEA:15901]
Step 4 of 5: phosphopyruvate hydratase (EC 4.2.1.11). Genes: eno (FQY83_00355, A0A5C5UAH7)
  (2R)-2-phosphoglycerate = phosphoenolpyruvate + H2O [RHEA:10164]
Step 5 of 5: pyruvate kinase (EC 2.7.1.40). Genes: pyk (FQY83_06730, A0A5C5U608)
  pyruvate + ATP = phosphoenolpyruvate + ADP + H(+) [RHEA:18157]

Not placed at a step:
Other members. Genes: FQY83_04510 (A0A5C5U8L0)
